Organism: Pseudactinotalea HY158, genome GCF_009660225.1 (Actinomycetota); 7 of 8 orthologous groups of one pathway present.

- Zwf, Glucose-6-phosphate dehydrogenase (COG0364; EC 1.1.1.49): GCE65_RS06710 (WP_152818917.1, 512 aa), GCE65_RS09595 (WP_153878231.1, 461 aa)
  D-glucose 6-phosphate + NADP(+) = 6-phospho-D-glucono-1,5-lactone + NADPH + H(+)
- Pgl, 6-phosphogluconolactonase (COG0363; EC 3.1.1.31): GCE65_RS06700 (WP_153877840.1, 250 aa), GCE65_RS14485 (WP_153878862.1, 261 aa)
  6-phospho-D-glucono-1,5-lactone + H2O = 6-phospho-D-gluconate + H(+)
- Gnd, 6-phosphogluconate dehydrogenase (COG0362; EC 1.1.1.44): GCE65_RS08710 (WP_153878113.1, 477 aa)
  6-phospho-D-gluconate + NADP(+) = D-ribulose 5-phosphate + CO2 + NADPH
- Rpe, Ribulose-5-phosphate 3-epimerase (COG0036; EC 5.1.3.1): GCE65_RS07550 (WP_153877954.1, 223 aa), GCE65_RS11720 (WP_153878524.1, 211 aa)
  D-ribulose 5-phosphate = D-xylulose 5-phosphate
- RpiB, Ribose 5-phosphate isomerase B (COG0698; EC 5.3.1.6): GCE65_RS00445 (WP_305071553.1, 154 aa), GCE65_RS11475 (WP_153878487.1, 155 aa), GCE65_RS11715 (WP_153878523.1, 148 aa)
  aldehydo-D-ribose 5-phosphate = D-ribulose 5-phosphate
- TktA, Transketolase (COG0021; EC 2.2.1.1): GCE65_RS06720 (WP_153877843.1, 702 aa)
  D-sedoheptulose 7-phosphate + D-glyceraldehyde 3-phosphate = aldehydo-D-ribose 5-phosphate + D-xylulose 5-phosphate
- TalB, Transaldolase (COG0176; EC 2.2.1.2): GCE65_RS06715 (WP_153877842.1, 367 aa), GCE65_RS11765 (WP_194928692.1, 220 aa)
  D-sedoheptulose 7-phosphate + D-glyceraldehyde 3-phosphate = D-erythrose 4-phosphate + beta-D-fructose 6-phosphate
Not found in this genome: RpiA (COG0120)

Pathway or system: Pentose phosphate pathway.
